# Phosphonate and phosphinate metabolism - Paenibacillus albus
KEGG pathway palb00440
Organism: Paenibacillus albus (Prokaryotes > Bacteria > Bacilli > Paenibacillus)
Derived from the reference map by orthology, which does not show that the pathway is active here.
Class: Metabolism > Metabolism of other amino acids

Reactions
Phosphonoacetaldehyde => Acetaldehyde. Phosphonoacetaldehyde + H2O <=> Acetaldehyde + Orthophosphate (R00747, EC 3.11.1.1). Catalysed by phosphonoacetaldehyde hydrolase: EJC50_24875.
alpha-D-Ribose 1,2-cyclic phosphate 5-phosphate => D-Ribose 1,5-bisphosphate. alpha-D-Ribose 1,2-cyclic phosphate 5-phosphate + H2O <=> D-Ribose 1,5-bisphosphate (R10205, EC 3.1.4.55). Catalysed by phosphoribosyl 1,2-cyclic phosphate phosphodiesterase: EJC50_21445, EJC50_26855.
2-Aminoethylphosphonate => Phosphonoacetaldehyde. 2-Aminoethylphosphonate + Pyruvate <=> Phosphonoacetaldehyde + L-Alanine (R04152, EC 2.6.1.37). Catalysed by 2-aminoethylphosphonate-pyruvate transaminase: phnW (EJC50_24870).
(1R)-(2-Amino-1-hydroxyethyl)phosphonate => Phosphonoacetaldehyde. (1R)-(2-Amino-1-hydroxyethyl)phosphonate <=> Phosphonoacetaldehyde + Ammonia (R13195, EC 4.3.1.33). Catalysed by (R)-1-hydroxy-2-aminoethylphosphonate ammonia-lyase: EJC50_18740.
